Protein biosynthesis > ribosome biogenesis > small ribosomal subunit (SSU) > SSU processome > pre-40S ribosomal subunit nuclear assembly > assembly factor (RRP5)
Oryza brachyantha, MapMan bin assignment (PLAZA 5.0)

Identifier: 17.1.3.2.1.9
Parent bin: Protein biosynthesis > ribosome biogenesis > small ribosomal subunit (SSU) > SSU processome > pre-40S ribosomal subunit nuclear assembly

Genes assigned to this bin (1):
- LOC102710221 (rRNA biogenesis protein RRP5)
